L-serine biosynthesis in Cecembia rubra

Class: Amino-acid biosynthesis. Proteins placed by automatic annotation (unreviewed entries).

Sub-pathway: L-serine from 3-phospho-D-glycerate
Step 1 of 3: phosphoglycerate dehydrogenase (EC 1.1.1.95); 2-oxoglutarate reductase (EC 1.1.1.399). Genes: CLV48_101487 (A0A2P8EDJ9)
  (2R)-3-phosphoglycerate + NAD(+) = 3-phosphooxypyruvate + NADH + H(+) [RHEA:12641]
  (R)-2-hydroxyglutarate + NAD(+) = 2-oxoglutarate + NADH + H(+) [RHEA:49612]
Step 2 of 3: phosphoserine transaminase (EC 2.6.1.52). Genes: CLV48_103247 (A0A2P8E8C1)
  O-phospho-L-serine + 2-oxoglutarate = 3-phosphooxypyruvate + L-glutamate [RHEA:14329]
  4-(phosphooxy)-L-threonine + 2-oxoglutarate = (R)-3-hydroxy-2-oxo-4-phosphooxybutanoate + L-glutamate [RHEA:16573]
